AMP biosynthesis via salvage pathway in Agrococcus jenensis

Class: Purine metabolism. Proteins placed by automatic annotation (unreviewed entries).

Sub-pathway: AMP from ADP
Step 1 of 1: adenylate kinase (EC 2.7.4.3). Genes: adk (EDD26_1412, A0A3N2ASL2)
  AMP + ATP = 2 ADP [RHEA:12973]

Sub-pathway: AMP from adenine
Step 1 of 1: adenine phosphoribosyltransferase (EC 2.4.2.7). Genes: apt (EDD26_1090, A0A3N2ARP5)
  AMP + diphosphate = 5-phospho-alpha-D-ribose 1-diphosphate + adenine [RHEA:16609]
